Organism: Gossypium hirsutum
Source: MapMan bin assignment (PLAZA 5.0)

Genes assigned to this bin (9):
Gohir.A06G075900, Gohir.A08G150700, Gohir.A11G028300, Gohir.A12G204000, Gohir.D02G097701, Gohir.D06G074900, Gohir.D08G171900, Gohir.D11G030900, Gohir.D12G206400

MapMan bin: Multi-process regulation > RAM (Regulation of Ace2 and Morphogenesis) signalling > NDR-activator component (MOB1/2)
Identifier: 27.12.2
Parent bin: Multi-process regulation > RAM (Regulation of Ace2 and Morphogenesis) signalling
